L-kynurenine degradation in Saccharopolyspora flava

Class: Amino-acid degradation. Proteins placed by automatic annotation (unreviewed entries).

Sub-pathway: L-alanine and anthranilate from L-kynurenine
Step 1 of 1: kynureninase (EC 3.7.1.3). Genes: kynU (SAMN05660874_01027, A0A1I6PR01)
  3-hydroxy-L-kynurenine + H2O = 3-hydroxyanthranilate + L-alanine + H(+) [RHEA:25143]
  L-kynurenine + H2O = anthranilate + L-alanine + H(+) [RHEA:16813]
